Taurine biosynthesis in Aotus nancymaae

Class: Organosulfur biosynthesis. Proteins placed by automatic annotation (unreviewed entries).

Sub-pathway: hypotaurine from L-cysteine
Step 1 of 2: cysteine dioxygenase (EC 1.13.11.20). Genes: ENSANAG00000025385.1 (A0A2K5D205)
  L-cysteine + O2 = 3-sulfino-L-alanine + H(+) [RHEA:20441]
